# Protein homeostasis > ubiquitin-proteasome system > membrane-associated protein degradation > ER-associated protein degradation (ERAD)

Organism: Glycine max
Source: MapMan bin assignment (PLAZA 5.0)

Protein homeostasis > ubiquitin-proteasome system > membrane-associated protein degradation > ER-associated protein degradation (ERAD) > HRD1 E3 ubiquitin ligase complex (14):
- LOC100787823 (ERAD-associated E3 ubiquitin-protein ligase component HRD3A)
- LOC100815317 (uncharacterized LOC100815317)
- LOC100792441 (protein OS-9-like)
- LOC732556 (SEL-1)
- LOC100816441 (ERAD-associated E3 ubiquitin-protein ligase HRD1B)
- LOC100809243 (uncharacterized LOC100809243)
- LOC100782328 (ubiquitin-conjugating enzyme E2 7)
- Glyma.01G228500
- LOC100813503 (uncharacterized LOC100813503)
- LOC100499900 (ubiquitin-conjugating enzyme E2)
- LOC100305813 (uncharacterized LOC100305813)
- LOC100799063 (AIM24 domain-containing protein)
- LOC100500474 (uncharacterized LOC100500474)
- LOC100803528 (protein OS-9 homolog)

Protein homeostasis > ubiquitin-proteasome system > membrane-associated protein degradation > ER-associated protein degradation (ERAD) > substrate extraction (8):
- LOC100802618 (derlin-2.2-like)
- LOC100818386 (plant UBX domain-containing protein 1)
- LOC100785303 (derlin-1)
- LOC100792947 (tether containing UBX domain for GLUT4-like)
- LOC100801156 (derlin-1.1)
- LOC100791885 (derlin-2.2)
- LOC100783754 (derlin-1)
- LOC100780491 (derlin-1.1)

Protein homeostasis > ubiquitin-proteasome system > membrane-associated protein degradation > ER-associated protein degradation (ERAD) > substrate processing (8):
- LOC100787261 (ubiquitin thioesterase otubain-like)
- LOC100792131 (peptide-N(4)-(N-acetyl-beta-glucosaminyl)asparagine amidase)
- LOC100794435 (peptide-N(4)-(N-acetyl-beta-glucosaminyl)asparagine amidase)
- LOC100803170 (OVARIAN TUMOR DOMAIN-containing deubiquitinating enzyme 1)
- LOC100805404 (phospholipase A-2-activating protein)
- LOC100806175 (probable ubiquitin conjugation factor E4)
- LOC100811444 (probable ubiquitin conjugation factor E4)
- LOC100816481 (phospholipase A-2-activating protein)

Protein homeostasis > ubiquitin-proteasome system > membrane-associated protein degradation > ER-associated protein degradation (ERAD) > delivery to proteasome (16):
- LOC100806776 (ubiquitin domain-containing protein DSK2a)
- Glyma.10G116100
- LOC100814162 (ubiquitin receptor RAD23c)
- LOC100779464 (protein DNA-DAMAGE INDUCIBLE 1)
- LOC100817821 (ubiquitin receptor RAD23d)
- LOC100804038 (ubiquitin receptor RAD23b)
- LOC100782198 (DNA damage-inducible protein 1-like)
- LOC100797539 (ubiquitin domain-containing protein DSK2b)
- LOC100776447 (ubiquitin domain-containing protein DSK2a)
- LOC100778187 (ubiquitin receptor RAD23b)
- LOC100813881 (ubiquitin receptor RAD23c-like)
- LOC100818012 (ubiquitin receptor RAD23c)
- LOC100780421 (ubiquitin domain-containing protein DSK2a)
- LOC100819019 (putative DNA repair protein RAD23-1-like)
- LOC100809066 (putative DNA repair protein RAD23-3-like)
- LOC100804242 (ubiquitin receptor RAD23b)

Identifier: 19.2.4.2
Parent bin: Protein homeostasis > ubiquitin-proteasome system > membrane-associated protein degradation
Child terms with annotated genes: Protein homeostasis > ubiquitin-proteasome system > membrane-associated protein degradation > ER-associated protein degradation (ERAD) > HRD1 E3 ubiquitin ligase complex (14); Protein homeostasis > ubiquitin-proteasome system > membrane-associated protein degradation > ER-associated protein degradation (ERAD) > substrate extraction (8); Protein homeostasis > ubiquitin-proteasome system > membrane-associated protein degradation > ER-associated protein degradation (ERAD) > substrate processing (8); Protein homeostasis > ubiquitin-proteasome system > membrane-associated protein degradation > ER-associated protein degradation (ERAD) > delivery to proteasome (16)
